MapMan bin: Lipid metabolism > fatty acid biosynthesis > acetyl-CoA carboxylation > polymeric acetyl-CoA carboxylase complex
Species: Marchantia polymorpha
Database: MapMan bin assignment (PLAZA 5.0)
Identifier: 5.1.3.2
Parent bin: Lipid metabolism > fatty acid biosynthesis > acetyl-CoA carboxylation
Child terms with annotated genes: Lipid metabolism > fatty acid biosynthesis > acetyl-CoA carboxylation > polymeric acetyl-CoA carboxylase complex > carboxyltransferase subunit alpha (1); Lipid metabolism > fatty acid biosynthesis > acetyl-CoA carboxylation > polymeric acetyl-CoA carboxylase complex > BC-BCCP-BADC subcomplex (5)

Lipid metabolism > fatty acid biosynthesis > acetyl-CoA carboxylation > polymeric acetyl-CoA carboxylase complex > carboxyltransferase subunit alpha (1):
Mapoly0083s0025

Lipid metabolism > fatty acid biosynthesis > acetyl-CoA carboxylation > polymeric acetyl-CoA carboxylase complex > BC-BCCP-BADC subcomplex (5):
Mapoly0086s0045, Mapoly0082s0078, Mapoly0008s0204, Mapoly0008s0014, Mapoly0060s0013
